L-asparagine biosynthesis in Hymenobacter metallicola

Class: Amino-acid biosynthesis. Proteins placed by automatic annotation (unreviewed entries).

Sub-pathway: L-asparagine from L-aspartate (ammonia route)
Step 1 of 1: aspartate--ammonia ligase (EC 6.3.1.1). Genes: asnA (E5K02_01245, A0A4Z0QFK0)
  L-aspartate + NH4(+) + ATP = L-asparagine + AMP + diphosphate + H(+) [RHEA:11372]
